Organism: Jonquetella anthropi DSM 22815. Proteins placed by automatic annotation (unreviewed entries).

Sub-pathway: FMN from riboflavin (ATP route)
Step 1 of 1: riboflavin kinase (EC 2.7.1.26); FAD synthase (EC 2.7.7.2). Genes: JonanDRAFT_0541 (H0UJT6)
  riboflavin + ATP = FMN + ADP + H(+) [RHEA:14357]
  FMN + ATP + H(+) = FAD + diphosphate [RHEA:17237]

Pathway: FMN biosynthesis (cofactor biosynthesis) in Jonquetella anthropi DSM 22815.
